# Cadherin signaling - Trichechus manatus latirostris (Florida manatee)
KEGG pathway tmu04519
Organism: Trichechus manatus latirostris (Florida manatee) (Eukaryotes > Animals > Mammals > other Eutheria)
Derived from the reference map by orthology, which does not show that the pathway is active here.

Interactions and regulation (reference wiring, genes placed by orthology):
  The complex of WASF1 + ABI2 + BRK1 + CYFIP1/CYFIP2 activates ARPC5L group (ARPC5L, ARPC5, ARPC4, ARPC3, ARPC1B, ARPC1A, ACTR3B, ACTR3, ARPC2).
  ARPC5L group activates ACTG1/ACTB.
  WNT16 group (WNT16, WNT4, WNT1, WNT2, WNT2B, WNT3, WNT3A, WNT5A, WNT5B, WNT6, WNT7A, WNT7B, WNT8B, WNT8A, WNT10A, WNT10B, WNT11, WNT9B, WNT9A) activates the complex of LRP5/LRP6 + FZD10 group (FZD10, FZD9, FZD2, FZD5, FZD8, FZD3, FZD7, FZD1, FZD4, FZD6).
  The complex of LRP5/LRP6 + FZD10 group activates DVL1/DVL2/DVL3.
  DVL1/DVL2/DVL3 inhibits the complex of GSK3B + AXIN1/AXIN2 + APC/APC2.
  CDH2 group (CDH2, CDH3, CDH4, CDH5, CDH7, CDH8, CDH9, CDH11, CDH12, CDH13, CDH15, CDH16, CDH17, CDH20, CDH19, CDH26, CDH22, CDH1, 101360869 [CDH10], 111821796 [CDH23]) dissociates from CTNND1/CTNND2 and CTNNB1.
  CTNND1/CTNND2 activates VAV2/VAV1/VAV3.
  CTNND1/CTNND2 inhibits RHOA.
  VAV2/VAV1/VAV3 activates CDC42 and RAC1/RAC2/RAC3.
  RHOA activates ROCK2.
  ROCK2 indirectly activates CHUK/IKBKB/IKBKG.
  CHUK/IKBKB/IKBKG phosphorylates NFKBIA.
  NFKBIA dissociates from the complex of NFKB1 + RELA.
  CTNNB1 indirectly activates CTNNB1.
  CTNNB1 dissociates from CTNNA3/CTNNA2/CTNNA1.
  CTNNB1 activates the complex of LEF1 group (LEF1, TCF7, TCF7L2, TCF7L1) + CREBBP/EP300.
  CTNNA3/CTNNA2/CTNNA1 inhibits CHUK/IKBKB/IKBKG.
  GSK3B inhibits CTNNB1 by phosphorylation.
  The complex of PCDHAC1/101346238 [PCDHA] + 101344528 [PCDHB] group (101344528 [PCDHB], 101347767 [PCDHB], 101348018 [PCDHB], 101351250 [PCDHB], 101351509 [PCDHB], 101352639 [PCDHB], 101352898 [PCDHB], 101353161 [PCDHB]) + 105756516 [PCDHGA] group (105756516 [PCDHGA], 105756518 [PCDHGA], 105756519 [PCDHGA], 105756521 [PCDHGA], 105756523 [PCDHGA], 105756528 [PCDHGA], 101354188 [PCDHGC], 101355974 [PCDHGB], 105756515 [PCDHGB], 105756517 [PCDHGB], 105756520 [PCDHGB], 105756522 [PCDHGB]) inhibits PTK2B and PTK2.
  PTK2B inhibits RAC1/RAC2/RAC3.
  PTK2B inhibits GSK3B by phosphorylation.
  RAC1/RAC2/RAC3 activates WASF1.
  101354188 [PCDHGC] indirectly activates AXIN1/AXIN2.
  AXIN1/AXIN2 activates the complex of GSK3B + APC/APC2 + CSNK1A1.
  105756516 [PCDHGA] group inhibits CTNNB1.
  PPP1R1B inhibits PPP1CA/PPP1CB/PPP1CC.
  CDH2 group binds CTNNB1, JUP and CTNND1/CTNND2.
  CDH2 group activates EGFR/ERBB2, FGFR1, MET, FLT4/KDR, 101355333 [IGF1R] and PDGFRA/PDGFRB.
  CTNND1/CTNND2 activates ARHGAP35.
  ARHGAP35 inhibits RHOA.
  JUP binds CTNNA3/CTNNA2/CTNNA1.
  CTNNA3/CTNNA2/CTNNA1 binds WTIP/AJUBA/LIMD1, ACTG1/ACTB and FMN1 group (FMN1, AFDN, LIMA1, TJP1, VCL, ACTN4, ACTN1).
  CTNNA3/CTNNA2/CTNNA1 activates the complex of WWC1 + NF2.
  WTIP/AJUBA/LIMD1 indirectly activates the complex of TEAD3 group (TEAD3, TEAD1, TEAD2, TEAD4) + YAP1/WWTR1.
  WTIP/AJUBA/LIMD1 inhibits the complex of LATS2 + MOB1B/MOB1A.
  The complex of LATS2 + MOB1B/MOB1A inhibits the complex of TEAD3 group + YAP1/WWTR1 by phosphorylation.
  FMN1 group binds ACTG1/ACTB.
  CTNNB1 binds CTNNA3/CTNNA2/CTNNA1.
  WWC1 activates the complex of LATS2 + MOB1B/MOB1A.
  NF2 activates the complex of SAV1 + STK3.
  The complex of SAV1 + STK3 activates LATS2 by phosphorylation.
  PCDH11X group (PCDH11X, PCDH20, PCDH1, PCDH7) inhibits PPP1CA/PPP1CB/PPP1CC and CTNNB1.
  PCDH10 group (PCDH10, PCDH8, PCDH17, PCDH19) indirectly activates the complex of GSK3B + APC/APC2 + CSNK1A1.
  PCDH10/PCDH8/PCDH17 activates TAOK1.
  PCDH10/PCDH8/PCDH17 binds CDH2/CDH11.
  TAOK1 activates MAP2K3 by phosphorylation.
  MAP2K3 activates MAPK11 group (MAPK11, MAPK12, MAPK14, MAPK13) by phosphorylation.
  MAPK11 group activates the complex of CDH2 + PCDH10/PCDH8/PCDH17 + TAOK1.
  EGFR/ERBB2 indirectly activates RRAS2 group (RRAS2, MRAS, HRAS, KRAS, NRAS, RRAS).
  RRAS2 group activates RAF1.
  RAF1 activates MAP2K1/MAP2K2 by phosphorylation.
  MAP2K1/MAP2K2 activates MAPK3/MAPK1 by phosphorylation.
  PCDH10/PCDH8/PCDH17 binds CDH2 and the complex of WASF1 + ABI2 + BRK1 + CYFIP1/CYFIP2.
  The complex of WASF1 + ABI2 + BRK1 + CYFIP1/CYFIP2 activates ARPC5L group.
  ACTG1/ACTB indirectly activates CDH2 and GABRR2 group (GABRR2, GABRR1, GABRA1, GABRA6, GABRA2, GABRA5, GABRA4, GABRA3, GABRB2, GABRB3, GABRB1, GABRD, GABRE, GABRG1, GABRG3, GABRG2, GABRP, GABRQ).
  PCDH10 group binds GABRR2 group and the complex of WASF1 + ABI2 + BRK1 + CYFIP1/CYFIP2.
  DSG1 binds ERBIN.
  ERBIN inhibits SHOC2.
  SHOC2 activates RRAS2 group.
  DSG3 binds PKP1.
  PKP1 inhibits the complex of YWHAQ group (YWHAQ, YWHAZ, YWHAB, YWHAE, YWHAG, YWHAH) + YAP1/WWTR1.
  PKP2 indirectly activates YAP1/WWTR1.
  PCDH15 binds 111821796 [CDH23].
  111821796 [CDH23] binds USH1C/USH1G.
  USH1C/USH1G binds MYO1C group (MYO1C, MYO1F, MYO1A, MYO1D, MYO1E, MYO1G, MYO1B, MYO1H, MYO7A).
  111821796 [CDH23] binds PCDH15.
  PCDH15 binds the complex of LHFPL4 group (LHFPL4, LHFPL5, LHFPL2, LHFPL1, LHFPL3, LHFPL6) + TMIE + TMC7 group (TMC7, TMC5, TMC3, TMC8, TMC6, TMC1, TMC2, TMC4) + CIB2.
  WNT16 group activates the complex of LRP5/LRP6 + FZD10 group.
  The complex of LRP5/LRP6 + FZD10 group indirectly activates CTNNB1.
  CTNNB1 activates the complex of LEF1 group + CREBBP/EP300.
  The complex of DSG4 group (DSG4, DSG1, DSG2, DSG3) + DSC1/101349838 [DSC2]/101352823 [DSC3] binds the complex of PKP3/PKP1/PKP2 + DSP + JUP.
  The complex of DSG4 group + DSC1/101349838 [DSC2]/101352823 [DSC3] indirectly activates GJA1 and SCN3B group (SCN3B, SCN1B, SCN2B, SCN4B, SCN5A).
  The complex of PKP3/PKP1/PKP2 + DSP + JUP binds KRT24 group (KRT24, KRT12, KRT23, KRT15, KRT18, KRT19, KRT32, KRT20, KRT40, KRT13, KRT80, KRT82, DES, VIM, 101343779 [KRT1], 101344036 [KRT1], 101344301 [KRT1], 101344543 [KRT1], 101348742 [KRT1], 101349001 [KRT1], 101349261 [KRT1], 101349771 [KRT1], 101350024 [KRT1], 101350270 [KRT1], 101350527 [KRT1], 101350778 [KRT1], 101356185 [KRT1], 101356941 [KRT1], 101357187 [KRT1], 101357437 [KRT1], 101357804 [KRT1], 101348645 [KRT2], 101351286 [KRT2]).
  JUP inhibits CTNNB1.
  DCHS1/DCHS2 binds FAT4.
  FAT4 binds the complex of MPDZ + PALS1 and ATN1/RERE.
  CELSR3/CELSR2/CELSR1 binds the complex of CELSR3/CELSR2/CELSR1 + VANGL1/VANGL2.
  FAT2/FAT1 binds ATN1/RERE, ABI2 group (ABI2, CYFIP1, CYFIP2, BRK1, WASF1) and EVL/ENAH/VASP.
  VANGL1/VANGL2 activates PRICKLE3 group (PRICKLE3, PRICKLE2, PRICKLE1, PRICKLE4).
  WNT5A/WNT5B/WNT11 activates the complex of CELSR3/CELSR2/CELSR1 + FZD10 group.
  The complex of CELSR3/CELSR2/CELSR1 + FZD10 group activates the complex of DVL1/DVL2/DVL3 + ANKRD6.
  The complex of DVL1/DVL2/DVL3 + ANKRD6 activates DAAM1/DAAM2.
  The complex of DVL1/DVL2/DVL3 + ANKRD6 indirectly activates RAC1/RAC2/RAC3.
  DAAM1/DAAM2 dissociates from RHOA.
  RHOA indirectly activates MAPK8/MAPK10/MAPK9.
  RAC1/RAC2/RAC3 indirectly activates MAPK8/MAPK10/MAPK9.

Genes:
  WNT2 (101344186): protein Wnt-2 [K00182]
  WNT2B (101351340): protein Wnt-2b [K00182]
  WNT3 (101341899): proto-oncogene Wnt-3 [K00312]
  WNT3A (101345396): protein Wnt-3a [K00312]
  WNT4 (101361433): LOW QUALITY PROTEIN: protein Wnt-4 [K00408]
  WNT5A (101358885): protein Wnt-5a isoform X2 [K00444]
  WNT5B (101359902): protein Wnt-5b [K00444]
  WNT6 (101341737): LOW QUALITY PROTEIN: protein Wnt-6 [K00445]
  WNT7A (101341781): protein Wnt-7a [K00572]
  WNT7B (101348949): protein Wnt-7b [K00572]
  WNT8B (101342296): protein Wnt-8b [K00714]
  WNT8A (101342423): protein Wnt-8a [K00714]
  WNT9B (101342156): protein Wnt-9b [K01064]
  WNT9A (101360002): protein Wnt-9a [K01064]
  WNT10A (101347671): protein Wnt-10a [K01357]
  WNT10B (101351717): protein Wnt-10b [K01357]
  WNT11 (101340313): protein Wnt-11 [K01384]
  WNT16 (101359317): protein Wnt-16 [K01558]
  APC (101341158): adenomatosis polyposis coli protein [K02085]
  APC2 (101346660): adenomatosis polyposis coli protein [K02085]
  CTNNB1 (101351897): catenin beta 1 [K02105]
  AXIN1 (101346985): axin 1 [K02157]
  FZD2 (101347661): frizzled-2 [K02235]
  FZD3 (101357820): frizzled-3 [K02329]
  DVL1 (101353682): segment polarity protein dishevelled homolog DVL-1 isoform X1 [K02353]
  DVL2 (101360142): segment polarity protein dishevelled homolog DVL-2 [K02353]
  DVL3 (101362049): segment polarity protein dishevelled homolog DVL-3 [K02353]
  FZD4 (101359840): frizzled-4 [K02354]
  FZD5 (101358150): frizzled-5 [K02375]
  FZD8 (101361647): frizzled-8 [K02375]
  FZD6 (101348322): frizzled-6 [K02376]
  FZD7 (101347003): frizzled-7 [K02432]
  FZD1 (101348994): frizzled-1 [K02432]
  NFKB1 (101351866): nuclear factor NF-kappa-B p105 subunit isoform X1 [K02580]
  TCF7 (101350837): LOW QUALITY PROTEIN: transcription factor 7 [K02620]
  HRAS (101342804): GTPase HRas isoform X2 [K02833]
  FZD10 (101356576): frizzled-10 [K02842]
  FZD9 (101360249): frizzled-9 [K02842]
  LRP5 (101355288): low-density lipoprotein receptor-related protein 5 [K03068]
  LRP6 (101358700): low-density lipoprotein receptor-related protein 6 isoform X2 [K03068]
  GSK3B (101349186): glycogen synthase kinase 3 beta [K03083; EC 2.7.11.26]
  WNT1 (101352160): proto-oncogene Wnt-1 [K03209]
  EGFR (101356822): epidermal growth factor receptor [K04361; EC 2.7.10.1]
  FGFR1 (101342270): fibroblast growth factor receptor 1 [K04362; EC 2.7.10.1]
  PDGFRA (101348884): platelet-derived growth factor receptor alpha [K04363; EC 2.7.10.1]
  RAF1 (101357840): RAF proto-oncogene serine/threonine-protein kinase [K04366; EC 2.7.11.1]
  MAP2K1 (101343332): mitogen-activated protein kinase kinase 1 [K04368; EC 2.7.12.2]
  MAP2K2 (101341078): mitogen-activated protein kinase kinase 2 [K04369; EC 2.7.12.2]
  MAPK3 (101340589): mitogen-activated protein kinase 1/3 [K04371; EC 2.7.11.24]
  MAPK1 (101358526): mitogen-activated protein kinase 1/3 [K04371; EC 2.7.11.24]
  AXIN2 (101347495): axin 2 [K04385]
  RAC1 (101356054): ras-related C3 botulinum toxin substrate 1 [K04392]
  CDC42 (101361943): cell division control protein 42 homolog isoform X1 [K04393]
  STK3 (101355756): serine/threonine kinase 3 [K04412]
  TAOK1 (101353182): serine/threonine-protein kinase TAO1 isoform X1 [K04429; EC 2.7.11.1]
  MAP2K3 (101355711): mitogen-activated protein kinase kinase 3 [K04432; EC 2.7.12.2]
  MAPK8 (101343546): mitogen-activated protein kinase 8/9/10 (c-Jun N-terminal kinase) [K04440; EC 2.7.11.24]
  MAPK10 (101351734): mitogen-activated protein kinase 8/9/10 (c-Jun N-terminal kinase) [K04440; EC 2.7.11.24]
  MAPK9 (101351967): mitogen-activated protein kinase 8/9/10 (c-Jun N-terminal kinase) [K04440; EC 2.7.11.24]
  MAPK11 (101347350): p38 MAP kinase [K04441; EC 2.7.11.24]
  MAPK12 (101352466): p38 MAP kinase [K04441; EC 2.7.11.24]
  MAPK14 (101361614): p38 MAP kinase [K04441; EC 2.7.11.24]
  MAPK13 (101361872): p38 MAP kinase [K04441; EC 2.7.11.24]
  CHUK (101341290): inhibitor of nuclear factor kappa-B kinase subunit alpha isoform X1 [K04467; EC 2.7.11.10]
  TCF7L1 (101341696): transcription factor 7-like 1 [K04490]
  TCF7L2 (101345532): transcription factor 7-like 2 isoform X1 [K04491]
  LEF1 (101345125): lymphoid enhancer-binding factor 1 isoform X2 [K04492]
  CREBBP (101344282): CREB-binding protein [K04498; EC 2.3.1.48]
  EP300 (101349614): histone acetyltransferase p300 [K04498; EC 2.3.1.48]
  PSEN1 (101347137): presenilin-1 isoform X1 [K04505; EC 3.4.23.-]
  VANGL1 (101341495): vang-like protein 1 [K04510]
  VANGL2 (101353113): vang-like protein 2 isoform X1 [K04510]
  PRICKLE3 (101342083): prickle planar cell polarity protein 3 isoform X1 [K04511]
  PRICKLE2 (101344992): prickle-like protein 2 [K04511]
  PRICKLE1 (101349983): prickle-like protein 1 [K04511]
  PRICKLE4 (101350207): prickle-like protein 4 [K04511]
  DAAM1 (101342810): disheveled-associated activator of morphogenesis 1 [K04512]
  DAAM2 (101346061): disheveled-associated activator of morphogenesis 2 isoform X1 [K04512]
  RHOA (101356840): transforming protein RhoA [K04513]
  PSEN2 (101356799): presenilin-2 [K04522; EC 3.4.23.-]
  CELSR1 (101344045): cadherin EGF LAG seven-pass G-type receptor 1 [K04600]
  CELSR2 (101348558): cadherin EGF LAG seven-pass G-type receptor 2 [K04601]
  CELSR3 (101350851): cadherin EGF LAG seven-pass G-type receptor 3 [K04602]
  NFKBIA (101355353): NF-kappa-B inhibitor alpha [K04734]
  RELA (101361706): transcription factor p65 [K04735]
  SCN5A (101343697): sodium channel protein type 5 subunit alpha isoform X3 [K04838]
  SCN1B (101353350): sodium channel subunit beta-1 [K04845]
  SCN2B (101360439): sodium channel subunit beta-2 [K04846]
  SCN3B (101350009): sodium channel subunit beta-3 [K04847]
  SCN4B (101353516): sodium channel subunit beta-4 [K04848]
  ERBB2 (101354844): receptor tyrosine-protein kinase erbB-2 [K05083; EC 2.7.10.1]
  101355333: insulin-like growth factor 1 receptor [K05087; EC 2.7.10.1]
  PDGFRB (101360003): platelet-derived growth factor receptor beta [K05089; EC 2.7.10.1]
  FLT4 (101340931): vascular endothelial growth factor receptor 3 [K05097; EC 2.7.10.1]
  KDR (101348626): vascular endothelial growth factor receptor 2 isoform X1 [K05098; EC 2.7.10.1]
  MET (101345595): proto-oncogene tyrosine-protein kinase Met [K05099; EC 2.7.10.1]
  RYK (101351429): tyrosine-protein kinase RYK [K05128; EC 2.7.10.1]
  GABRA1 (101340427): gamma-aminobutyric acid receptor subunit alpha-1 [K05175]
  GABRA6 (101341047): gamma-aminobutyric acid receptor subunit alpha-6 [K05175]
  GABRA2 (101341127): gamma-aminobutyric acid receptor subunit alpha-2 isoform X2 [K05175]
  GABRA5 (101345696): gamma-aminobutyric acid receptor subunit alpha-5 [K05175]
  GABRA4 (101353118): gamma-aminobutyric acid receptor subunit alpha-4 isoform X1 [K05175]
  GABRA3 (101357014): gamma-aminobutyric acid receptor subunit alpha-3 [K05175]
  GABRB2 (101341299): gamma-aminobutyric acid receptor subunit beta-2 isoform X1 [K05181]
  GABRB3 (101345955): gamma-aminobutyric acid receptor subunit beta-3 isoform X1 [K05181]
  GABRB1 (101352857): gamma-aminobutyric acid receptor subunit beta-1 [K05181]
  GABRD (101350488): gamma-aminobutyric acid receptor subunit delta [K05184]
  GABRE (101358813): gamma-aminobutyric acid receptor subunit epsilon [K05185]
  GABRG1 (101340674): gamma-aminobutyric acid receptor subunit gamma-1 [K05186]
  GABRG3 (101345191): gamma-aminobutyric acid receptor subunit gamma-3 [K05186]
  GABRG2 (101361839): gamma-aminobutyric acid receptor subunit gamma-2 isoform X1 [K05186]
  GABRP (101356184): gamma-aminobutyric acid receptor subunit pi isoform X1 [K05189]
  GABRR2 (101349332): gamma-aminobutyric acid receptor subunit rho-2 [K05190]
  GABRR1 (101349588): gamma-aminobutyric acid receptor subunit rho-1 isoform X3 [K05190]
  GABRQ (101359083): gamma-aminobutyric acid receptor subunit theta [K05192]
  ATN1 (101357414): atrophin-1 (dentatorubral-pallidoluysian atrophy protein) [K05626]
  RERE (101358087): arginine-glutamic acid dipeptide repeats protein [K05628]
  CDH1 (101350182): cadherin 1, type 1, E-cadherin [K05689]
  CTNND1 (101341448): catenin (cadherin-associated protein), delta 1 [K05690]
  CTNNA3 (101343640): catenin alpha [K05691]
  CTNNA2 (101360973): catenin alpha [K05691]
  CTNNA1 (101361370): catenin alpha [K05691]
  ACTG1 (101344372): actin, cytoplasmic 2 [K05692]
  ACTB (101358156): actin, cytoplasmic 1 [K05692]
  ACTN4 (101351810): alpha-actinin-4 [K05699]
  ACTN1 (101359687): alpha-actinin-1 isoform X3 [K05699]
  VCL (101350153): vinculin [K05700]
  TJP1 (101350122): tight junction protein 1 [K05701]
  AFDN (101361049): afadin [K05702]
  PTK2 (101351714): focal adhesion kinase 1 [K05725; EC 2.7.10.2]
  VAV2 (101343550): guanine nucleotide exchange factor VAV2 [K05730]
  VAV1 (101347509): proto-oncogene vav [K05730]
  VAV3 (101353271): guanine nucleotide exchange factor VAV3 isoform X2 [K05730]
  ARHGAP35 (101340735): rho GTPase-activating protein 35 [K05732]
  ENAH (101353308): enabled [K05746]
  CYFIP1 (101343759): LOW QUALITY PROTEIN: cytoplasmic FMR1-interacting protein 1 [K05749]
  CYFIP2 (101347062): cytoplasmic FMR1-interacting protein 2 isoform X1 [K05749]
  ABI2 (101350136): abl interactor 2 [K05751]
  BRK1 (101351805): chromosome 3 open reading frame 10 [K05752]
  WASF1 (101358300): WAS protein family, member 1 [K05753]
  ARPC5L (101360925): actin-related protein 2/3 complex subunit 5-like protein [K05754]
  ARPC5 (101361501): actin-related protein 2/3 complex subunit 5 [K05754]
  ARPC4 (101349743): actin-related protein 2/3 complex subunit 4 [K05755]
  ARPC3 (101354182): actin-related protein 2/3 complex subunit 3 isoform X3 [K05756]
  ARPC1B (101350907): actin-related protein 2/3 complex subunit 1B [K05757]
  ARPC1A (101351164): actin-related protein 2/3 complex subunit 1A [K05757]
  ARPC2 (101343000): actin-related protein 2/3 complex subunit 2 [K05758]
  PTK2B (101354947): protein-tyrosine kinase 2-beta isoform X3 [K05871; EC 2.7.10.2]
  PALS1 (101355926): MAGUK p55 subfamily member 5 [K06091]
  MPDZ (101342738): multiple PDZ domain protein [K06095]
  PSENEN (101348306): gamma-secretase subunit PEN-2 [K06170]
  NCSTN (101353622): nicastrin isoform X2 [K06171]
  APH1A (101353716): gamma-secretase subunit APH-1A [K06172]
  APH1B (101356207): gamma-secretase subunit APH-1B isoform X1 [K06172]
  PPP1CA (101344889): serine/threonine-protein phosphatase PP1-alpha catalytic subunit isoform X1 [K06269; EC 3.1.3.16]
  PPP1CB (101345455): serine/threonine-protein phosphatase PP1-beta catalytic subunit [K06269; EC 3.1.3.16]
  PPP1CC (101346316): serine/threonine-protein phosphatase PP1-gamma catalytic subunit [K06269; EC 3.1.3.16]
  VASP (101341927): vasodilator-stimulated phosphoprotein [K06274]
  CDH5 (101357691): cadherin 5, type 2, VE-cadherin [K06533]
  YWHAE (101343175): 14-3-3 protein epsilon [K06630]
  MOB1B (101348961): MOB kinase activator 1B [K06685]
  MOB1A (101349669): MOB kinase activator 1A isoform X1 [K06685]
  ADAM10 (101350043): disintegrin and metalloproteinase domain-containing protein 10 isoform X4 [K06704; EC 3.4.24.81]
  CDH2 (101353269): cadherin-2 isoform X2 [K06736]
  CDH3 (101350439): cadherin-3 [K06796]
  CDH4 (101359249): cadherin-4 [K06797]
  CDH7 (101342805): cadherin 7, type 2 [K06799]
  CDH8 (101345949): cadherin 8, type 2 [K06800]
  CDH9 (101360606): cadherin-9 isoform X1 [K06801]
  101360869: cadherin 10, type 2, T2-cadherin [K06802]
  CDH11 (101357943): cadherin 11, type 2, OB-cadherin [K06803]
  CDH12 (101361381): cadherin 12, type 2, N-cadherin 2 [K06804]
  CDH19 (101342554): cadherin 19, type 2 [K06806]
  CDH20 (101345979): cadherin 20, type 2 [K06807]
  CDH13 (101347167): cadherin 13, H-cadherin [K06808]
  CDH15 (101358311): cadherin-15 [K06809]
  CDH16 (101343307): cadherin 16, KSP-cadherin [K06810]
  CDH17 (101361235): cadherin 17, LI cadherin [K06811]
  CDH22 (101347640): cadherin 22 [K06812]
  111821796: cadherin-23-like [K06813]
  IKBKB (101351256): inhibitor of nuclear factor kappa-B kinase subunit beta isoform X1 [K07209; EC 2.7.11.10]
  IKBKG (101347574): NF-kappa-B essential modulator isoform X1 [K07210]
  GJA1 (101345304): gap junction alpha-1 protein [K07372]
  DSG1 (101349153): desmoglein-1 [K07596]
  DSG2 (101351801): desmoglein-2 [K07597]
  DSG3 (101352059): desmoglein 3 [K07598]
  DSG4 (101352313): desmoglein 4 [K07599]
  DSC1 (101349410): desmocollin 1 [K07600]
  101349838: desmocollin-2 isoform X1 [K07601]
  101352823: desmocollin 3 [K07602]
  KRT24 (101343511): keratin, type I cytoskeletal 24 [K07604]
  101343779: keratin, type I cytoskeletal 25 [K07604]
  101344036: keratin, type I cytoskeletal 26 [K07604]
  101344301: keratin, type I cytoskeletal 27 [K07604]
  101344543: LOW QUALITY PROTEIN: keratin, type I cytoskeletal 28 [K07604]
  KRT12 (101344788): keratin, type I cytoskeletal 12 [K07604]
  KRT23 (101345036): keratin, type I cytoskeletal 23 [K07604]
  101348742: keratin, type I cytoskeletal 17 isoform X2 [K07604]
  101349001: keratin, type I cytoskeletal 16 [K07604]
  101349261: keratin, type I cytoskeletal 14 [K07604]
  KRT15 (101349511): keratin, type I cytoskeletal 15 [K07604]
  101349771: keratin, type I cuticular Ha5 [K07604]
  101350024: keratin, type I cuticular Ha6 [K07604]
  101350270: LOW QUALITY PROTEIN: keratin, type I cuticular Ha4 [K07604]
  101350527: keratin, type I cuticular Ha3-I-like [K07604]
  101350778: keratin, type I cuticular Ha3-I [K07604]
  KRT18 (101355511): keratin, type I cytoskeletal 18 [K07604]
  101356185: LOW QUALITY PROTEIN: keratin, type I cytoskeletal 42-like [K07604]
  KRT19 (101356439): keratin, type I cytoskeletal 19 [K07604]
  KRT32 (101356699): keratin, type I cuticular Ha2 [K07604]
  101356941: LOW QUALITY PROTEIN: keratin, type I cuticular Ha8-like [K07604]
  101357187: keratin, type I cuticular Ha7 [K07604]
  101357437: keratin, type I cuticular Ha1 [K07604]
  101357804: keratin, type I cytoskeletal 10 [K07604]
  KRT20 (101358059): keratin, type I cytoskeletal 20 [K07604]
  KRT40 (101358314): keratin, type I cytoskeletal 40 [K07604]
  KRT13 (105756953): keratin, type I cytoskeletal 13 [K07604]
  KRT80 (101347121): keratin, type II cytoskeletal 80 [K07605]
  101348645: keratin, type II cuticular Hb5 isoform X1 [K07605]
  KRT82 (101349158): LOW QUALITY PROTEIN: keratin, type II cuticular Hb2 [K07605]
  101351286: LOW QUALITY PROTEIN: keratin, type II cytoskeletal 2 epidermal [K07605]
  VIM (101351342): vimentin [K07606]
  DES (101352530): desmin [K07610]
  KRAS (101347525): GTPase KRas isoform X3 [K07827]
  NRAS (101344230): GTPase NRas isoform X1 [K07828]
  RRAS (101349553): ras-related protein R-Ras [K07829]
  RRAS2 (101354889): ras-related protein R-Ras2 [K07830]
  MRAS (101357647): ras-related protein M-Ras isoform X1 [K07831]
  RAC2 (101355428): Ras-related C3 botulinum toxin substrate 2 [K07860]
  RAC3 (101360313): Ras-related C3 botulinum toxin substrate 3 [K07861]
  LATS2 (101344175): serine/threonine-protein kinase LATS2 [K08791; EC 2.7.11.1]
  CSNK1A1 (101341353): casein kinase I isoform X1 [K08957; EC 2.7.11.1]
  TEAD3 (101342973): transcriptional enhancer factor TEF-5 [K09448]
  TEAD1 (101351123): transcriptional enhancer factor TEF-1 [K09448]
  TEAD2 (101352290): transcriptional enhancer factor TEF-4 isoform X1 [K09448]
  TEAD4 (101353323): transcriptional enhancer factor TEF-3 isoform X1 [K09448]
  JUP (101355667): junction plakoglobin [K10056]
  MYO1C (101342326): unconventional myosin-Ic [K10356]
  MYO1F (101343958): unconventional myosin-If isoform X1 [K10356]
  MYO1A (101344875): unconventional myosin-Ia [K10356]
  MYO1D (101346334): unconventional myosin-Id [K10356]
  MYO1E (101347157): unconventional myosin-Ie [K10356]
  MYO1G (101349320): unconventional myosin-Ig isoform X1 [K10356]
  MYO1B (101357662): unconventional myosin-Ib [K10356]
  MYO1H (101360764): unconventional myosin-Ih [K10356]
  MYO7A (101356238): LOW QUALITY PROTEIN: unconventional myosin-VIIa [K10359]
  FMN1 (101361619): formin 1 [K10367]
  DSP (101354982): desmoplakin isoform X1 [K10381]
  PKP1 (101345879): plakophilin 1 [K10387]
  PKP2 (101353217): plakophilin-2 isoform X1 [K12642]
  ERBIN (101349616): erbb2-interacting protein [K12796]
  PPP1R1B (101353914): protein phosphatase 1 regulatory subunit 1B [K15494]
  YWHAQ (101350286): 14-3-3 protein theta [K16197]
  YWHAZ (101351914): 14-3-3 protein zeta/delta [K16197]
  YWHAB (101352499): 14-3-3 protein beta/alpha isoform X2 [K16197]
  YWHAG (101346170): 14-3-3 protein gamma [K16198]
  YWHAH (101349204): 14-3-3 protein eta [K16198]
  101346238: protocadherin alpha-9 [K16493]
  PCDHAC1 (105756512): LOW QUALITY PROTEIN: protocadherin alpha-C1 [K16493]
  101344528: protocadherin beta-13-like [K16494]
  101347767: LOW QUALITY PROTEIN: protocadherin beta-18-like [K16494]
  101348018: protocadherin beta-15 [K16494]
  101351250: protocadherin beta-2 isoform X1 [K16494]
  101351509: protocadherin beta-5 [K16494]
  101352639: protocadherin beta-16 [K16494]
  101352898: protocadherin beta-10 [K16494]
  101353161: protocadherin beta-11 [K16494]
  105756516: protocadherin gamma-A6-like [K16495]
  105756518: protocadherin gamma-A8-like [K16495]
  105756519: protocadherin gamma-A9 [K16495]
  105756521: protocadherin gamma-A10-like [K16495]
  105756523: protocadherin gamma-A11-like isoform X1 [K16495]
  105756528: protocadherin gamma-A4 [K16495]
  101355974: LOW QUALITY PROTEIN: protocadherin gamma-B5-like [K16496]
  105756515: protocadherin gamma-B3 [K16496]
  105756517: LOW QUALITY PROTEIN: protocadherin gamma-B4-like [K16496]
  105756520: protocadherin gamma-B6-like [K16496]
  105756522: protocadherin gamma-B2-like [K16496]
  101354188: protocadherin gamma subfamily C [K16497]
  PCDH11X (101341656): protocadherin-11 X-linked [K16498]
  PCDH20 (101356336): protocadherin-20 [K16498]
  PCDH1 (101357390): protocadherin-1 isoform X1 [K16498]
  PCDH7 (101357549): protocadherin-7 isoform X1 [K16498]
  PCDH10 (101344921): protocadherin-10 isoform X1 [K16499]
  PCDH8 (101345794): protocadherin-8 isoform X1 [K16499]
  PCDH17 (101357504): protocadherin-17 [K16499]
  PCDH15 (101349340): protocadherin-15 [K16500]
  FAT2 (101354149): protocadherin Fat 2 [K16506]
  FAT1 (101358417): protocadherin Fat 1 [K16506]
  DCHS1 (101345934): protocadherin-16 [K16507]
  DCHS2 (101356472): LOW QUALITY PROTEIN: protocadherin-23 [K16507]
  FAT4 (101340661): protocadherin Fat 4 [K16669]
  WTIP (101342058): Wilms tumor protein 1-interacting protein [K16682]
  AJUBA (101344350): LIM domain-containing protein ajuba [K16682]
  LIMD1 (101361394): LIM domain-containing protein 1 [K16682]
  NF2 (101356974): merlin [K16684]
  WWC1 (101359691): protein KIBRA [K16685]
  SAV1 (101349256): scaffold protein salvador [K16686]
  YAP1 (101343035): transcriptional coactivator YAP1 [K16687]
  WWTR1 (101343783): WW domain-containing transcription regulator protein 1 [K16820]
  ROCK2 (101345959): Rho-associated protein kinase 2 [K17388; EC 2.7.11.39]
  ACTR3B (101340624): actin-related protein 3B isoform X1 [K18584]
  ACTR3 (101343767): actin-related protein 3 isoform X1 [K18584]
  SHOC2 (101343685): leucine-rich repeat protein SHOC-2 [K19613]
  ANKRD6 (101347878): ankyrin repeat domain-containing protein 6 [K21435]
  USH1C (101353207): harmonin [K21877]
  USH1G (101361594): Usher syndrome type-1G protein [K21878]
  TMC7 (101341726): transmembrane channel-like protein 7 [K21988]
  TMC5 (101341984): transmembrane channel-like protein 5 isoform X1 [K21988]
  TMC3 (101345491): transmembrane channel-like protein 3 [K21988]
  TMC8 (101348165): transmembrane channel-like protein 8 [K21988]
  TMC6 (101349438): transmembrane channel-like protein 6 [K21988]
  TMC1 (101355464): transmembrane channel-like protein 1 [K21988]
  TMC2 (101355984): transmembrane channel-like protein 2 [K21988]
  TMC4 (101356897): transmembrane channel-like protein 4 isoform X2 [K21988]
  CDH26 (101359776): cadherin 26 [K22658]
  LIMA1 (101360801): LIM domain and actin-binding protein 1 [K23026]
  EVL (101349543): Ena/VASP-like protein [K23487]
  CTNND2 (101342766): catenin delta-2 isoform X1 [K23491]
  CIB2 (101359498): calcium and integrin-binding protein 2 [K23837]
  LHFPL4 (101346860): LHFPL tetraspan subfamily member 4 protein [K23893]
  LHFPL5 (101351070): LHFPL tetraspan subfamily member 5 protein [K23893]
  LHFPL2 (101355512): LHFPL tetraspan subfamily member 2 protein isoform X1 [K23893]
  LHFPL1 (101355706): LHFPL tetraspan subfamily member 1 protein [K23893]
  LHFPL3 (101357651): LHFPL tetraspan subfamily member 3 protein isoform X1 [K23893]
  LHFPL6 (101360278): LHFPL tetraspan subfamily member 6 protein [K23893]
  TMIE (101341870): transmembrane inner ear expressed protein [K23907]
  PCDH19 (101360237): protocadherin-19, delta 2 [K28837]
  PKP3 (101342139): plakophilin 3 [K28841]
